# Streptomycin biosynthesis - Flavobacterium azooxidireducens
KEGG pathway faz00521
Organism: Flavobacterium azooxidireducens (Prokaryotes > Bacteria > Bacteroidota > Flavobacterium)
The steps and any description are KEGG's general ones. This genome's genes are matched to them by orthology.
Class: Metabolism > Biosynthesis of other secondary metabolites

## dTDP-L-Rha biosynthesis, Glc-1P => dTDP-L-Rha (module M00793, complete in this genome)
Step 1: D-Glucose 1-phosphate => dTDP-glucose. dTTP + D-Glucose 1-phosphate <=> Diphosphate + dTDP-glucose (R02328, EC 2.7.7.24). Catalysed by glucose-1-phosphate thymidylyltransferase: rfbA (M0M57_06685), M0M57_07010.
Step 2: dTDP-glucose => dTDP-4-oxo-6-deoxy-D-glucose. dTDP-glucose <=> dTDP-4-oxo-6-deoxy-D-glucose + H2O (R06513, EC 4.2.1.46). Catalysed by dTDP-glucose 4,6-dehydratase: rfbB (M0M57_00300), M0M57_06760.
Step 3: dTDP-4-oxo-6-deoxy-D-glucose <=> dTDP-4-dehydro-beta-L-rhamnose (R06514, EC 5.1.3.13). Catalysed by dTDP-4-dehydrorhamnose 3,5-epimerase: rfbC (M0M57_06690).
Step 4: dTDP-4-dehydro-beta-L-rhamnose => dTDP-L-rhamnose. dTDP-L-rhamnose + NADP+ <=> dTDP-4-dehydro-beta-L-rhamnose + NADPH + H+ (R02777, EC 1.1.1.133). Catalysed by dTDP-4-dehydrorhamnose reductase: rfbD (M0M57_06695).

## Modules complete in this genome
dTDP-L-Rha biosynthesis, Glc-1P => dTDP-L-Rha (M00793)
